Chondroitin / heparan sulfate biosynthesis in Macaca fascicularis
Subsystem of 9541 (GEMsforTrophicLevels), a genome-scale metabolic model of Macaca fascicularis. It holds 44 reactions and 34 genes.

- [protein]-L-serine + UDP-xylose → H+ + UDP + Xyl-L-Ser-[protein] in the endoplasmic reticulum. HMR_7200 (EC 2.4.2.26), encoded by XYLT1 or XYLT2.
- UDP-galactose + Xyl-L-Ser-[protein] → Gal-Xyl-L-Ser-[protein] + H+ + UDP in the Golgi apparatus. HMR_7202 (EC 2.4.1.133), encoded by B4GALT7.
- Gal2-Xyl-L-Ser-[protein] + UDP-glucuronate → 3-beta-D-glucuronosyl-3-beta-D-galactosyl-4-beta-D-galactosyl-O-beta-D-xylosylprotein + H+ + UDP in the Golgi apparatus. HMR_7205 (EC 2.4.1.135), encoded by B3GAT3 or B3GAT1 or B3GAT2.
- 3-beta-D-glucuronosyl-3-beta-D-galactosyl-4-beta-D-galactosyl-O-beta-D-xylosylprotein + UDP-N-acetyl-D-galactosamine → chondroitin sulfate precursor (GalNAc-GlcA-(Gal)2-Xyl-L-Ser (protein)) + H+ + UDP in the Golgi apparatus. HMR_7206 (EC 2.4.1.174), encoded by CSGALNACT2 or CSGALNACT1.
- chondroitin sulfate precursor (GalNAc-GlcA-(Gal)2-Xyl-L-Ser (protein)) + 2 PAPS → chondroitin sulfate A (GalNAc4S-GlcA), B (IdoA2S-GalNAc4S), and E (GalNAc4,6diS-GlcA), precursor 1 + 2 H+ + 2 PAP in the Golgi apparatus. HMR_7491 (EC 2.8.2.5, 2.8.2.35), encoded by CHST11.
- chondroitin sulfate A (GalNAc4S-GlcA), B (IdoA2S-GalNAc4S), and E (GalNAc4,6diS-GlcA), precursor 1 + 2 PAPS → chondroitin sulfate E (GalNAc4,6diS-GlcA), precursor 2 + 2 H+ + 2 PAP in the Golgi apparatus. HMR_7492 (EC 2.8.2.17), encoded by CHST7.
- chondroitin sulfate E (GalNAc4,6diS-GlcA), precursor 2 + UDP-glucuronate → chondroitin sulfate E (GalNAc4,6diS-GlcA), precursor 3 + H+ + UDP in the Golgi apparatus. HMR_7493 (EC 2.4.1.175, 2.4.1.226), encoded by CHSY1 or CHPF or CHPF2.
- chondroitin sulfate E (GalNAc4,6diS-GlcA), precursor 3 + UDP-N-acetylglucosamine → chondroitin sulfate E (GalNAc4,6diS-GlcA), precursor 4 + H+ + UDP in the Golgi apparatus. HMR_7494 (EC 2.4.1.226), encoded by CSGALNACT2 or CHSY1 or CHPF or CSGALNACT1.
- chondroitin sulfate E (GalNAc4,6diS-GlcA), precursor 4 + PAPS → chondroitin sulfate E (GalNAc4,6diS-GlcA), precursor 5a + H+ + PAP in the Golgi apparatus. HMR_7551, encoded by CHST11.
- chondroitin sulfate E (GalNAc4,6diS-GlcA), precursor 5a + PAPS → chondroitin sulfate E (GalNAc4,6diS-GlcA) proteoglycan + H+ + PAP in the Golgi apparatus. HMR_7553 (EC 2.8.2.17), encoded by CHST7.
- chondroitin sulfate E (GalNAc4,6diS-GlcA), precursor 4 + PAPS → chondroitin sulfate E (GalNAc4,6diS-GlcA), precursor 5b + H+ + PAP in the Golgi apparatus. HMR_7552 (EC 2.8.2.17, 2.8.2.33), encoded by CHST15 or CHST7 or CHST3.
- chondroitin sulfate E (GalNAc4,6diS-GlcA), precursor 5b + PAPS → chondroitin sulfate E (GalNAc4,6diS-GlcA) proteoglycan + H+ + PAP in the Golgi apparatus. HMR_7554, no gene assigned. PMID 10956661.
- chondroitin sulfate A (GalNAc4S-GlcA), B (IdoA2S-GalNAc4S), and E (GalNAc4,6diS-GlcA), precursor 1 + UDP-glucuronate → chondroitin sulfate A (GalNAc4S-GlcA) and B (IdoA2S-GalNAc4S), precursor 2 + H+ + UDP in the Golgi apparatus. HMR_7495 (EC 2.4.1.175, 2.4.1.226), encoded by CHSY1 or CHPF or CHPF2.
- chondroitin sulfate A (GalNAc4S-GlcA) and B (IdoA2S-GalNAc4S), precursor 2 + UDP-N-acetylglucosamine → chondroitin sulfate A (GalNAc4S-GlcA) and B (IdoA2S-GalNAc4S), precursor 3 + H+ + UDP in the Golgi apparatus. HMR_7496 (EC 2.4.1.226), encoded by CSGALNACT2 or CHSY1 or CHPF or CSGALNACT1.
- chondroitin sulfate A (GalNAc4S-GlcA) and B (IdoA2S-GalNAc4S), precursor 3 → chondroitin sulfate B (IdoA2S-GalNAc4S), precursor 4 in the Golgi apparatus. HMR_7497, no gene assigned.
- chondroitin sulfate B (IdoA2S-GalNAc4S), precursor 4 + PAPS → chondroitin sulfate B (IdoA2S-GalNAc4s), precursor 5 + H+ + PAP in the Golgi apparatus. HMR_7509 (EC 2.8.2.5, 2.8.2.35), encoded by CHST11.
- chondroitin sulfate B (IdoA2S-GalNAc4s), precursor 5 + PAPS → chondroitin sulfate B - dermatan sulfate (IdoA2S-GalNAc4S) proteoglycan + H+ + PAP in the Golgi apparatus. HMR_7510 (EC 5.1.3.19, 2.8.2.-), encoded by DSE or UST.
- chondroitin sulfate A (GalNAc4S-GlcA) and B (IdoA2S-GalNAc4S), precursor 3 + PAPS → chondroitin sulfate A (GalNAc4S-GlcA) proteoglycan + H+ + PAP in the Golgi apparatus. HMR_7498, encoded by CHST11.
- chondroitin sulfate precursor (GalNAc-GlcA-(Gal)2-Xyl-L-Ser (protein)) + 2 PAPS → chondroitin sulfate C (GalNAc6S-GlcA) and D (GlcNAc6S-GlcA2S), precursor 1 + 2 H+ + 2 PAP in the Golgi apparatus. HMR_7519 (EC 2.8.2.17, 2.8.2.33), encoded by CHST15 or CHST7 or CHST3.
- chondroitin sulfate C (GalNAc6S-GlcA) and D (GlcNAc6S-GlcA2S), precursor 1 + 2 PAPS → chondroitin sulfate E (GalNAc4,6diS-GlcA), precursor 2 + 2 H+ + 2 PAP in the Golgi apparatus. HMR_7490, no gene assigned.
- chondroitin sulfate C (GalNAc6S-GlcA) and D (GlcNAc6S-GlcA2S), precursor 1 + UDP-glucuronate → chondroitin sulfate C (GalNAc6S-GlcA), precursor 2 + H+ + UDP in the Golgi apparatus. HMR_7520 (EC 2.4.1.175, 2.4.1.226), encoded by CHSY1 or CHPF or CHPF2.
- chondroitin sulfate C (GalNAc6S-GlcA), precursor 2 + UDP-N-acetylglucosamine → chondroitin sulfate C (GalNAc6S-GlcA), precursor 3 + H+ + UDP in the Golgi apparatus. HMR_7521 (EC 2.4.1.226), encoded by CSGALNACT2 or CHSY1 or CHPF or CSGALNACT1.
- chondroitin sulfate C (GalNAc6S-GlcA), precursor 3 + PAPS → chondroitin sulfate C (GalNAc6S-GlcA) proteoglycan + H+ + PAP in the Golgi apparatus. HMR_7522 (EC 2.8.2.17, 2.8.2.33), encoded by CHST15 or CHST7 or CHST3.
- chondroitin sulfate C (GalNAc6S-GlcA) and D (GlcNAc6S-GlcA2S), precursor 1 + PAPS → chondroitin sulfate D (GlcNAc6S-GlcA2S) precursor 2 + H+ + PAP in the Golgi apparatus. HMR_7534 (EC 2.8.2.-), encoded by UST.
- chondroitin sulfate D (GlcNAc6S-GlcA2S) precursor 2 + UDP-glucuronate → chondroitin sulfate D (GlcNAc6S-GlcA2S), precursor 3 + H+ + UDP in the Golgi apparatus. HMR_7535 (EC 2.4.1.175, 2.4.1.226), encoded by CHSY1 or CHPF or CHPF2.
- chondroitin sulfate D (GlcNAc6S-GlcA2S), precursor 3 + UDP-N-acetylglucosamine → chondroitin sulfate D (GlcNAc6S-GlcA2S), precursor 4 + H+ + UDP in the Golgi apparatus. HMR_7536 (EC 2.4.1.226), encoded by CSGALNACT2 or CHSY1 or CHPF or CSGALNACT1.
- chondroitin sulfate D (GlcNAc6S-GlcA2S), precursor 4 + PAPS → chondroitin sulfate D (GlcNAc6S-GlcA2S), precursor 5 + H+ + PAP in the Golgi apparatus. HMR_7537 (EC 2.8.2.17, 2.8.2.33), encoded by CHST15 or CHST7 or CHST3.
- chondroitin sulfate D (GlcNAc6S-GlcA2S), precursor 5 + PAPS → chondroitin sulfate D (GlcNAc6S-GlcA2S) proteoglycan + H+ + PAP in the Golgi apparatus. HMR_7538 (EC 2.8.2.-), encoded by UST.
- 3-beta-D-glucuronosyl-3-beta-D-galactosyl-4-beta-D-galactosyl-O-beta-D-xylosylprotein + UDP-N-acetylglucosamine → H+ + heparan sulfate, precursor 1 + UDP in the Golgi apparatus. HMR_7207 (EC 2.4.1.223), encoded by EXTL2 or EXTL3.
- heparan sulfate, precursor 1 + UDP-glucuronate → H+ + heparan sulfate, precursor 2 + UDP in the Golgi apparatus. HMR_7208 (EC 2.4.1.224, 2.4.1.225), encoded by EXT1 and EXT2.
- heparan sulfate, precursor 2 + UDP-N-acetylglucosamine → H+ + heparan sulfate, precursor 3 + UDP in the Golgi apparatus. HMR_7209 (EC 2.4.1.223, 2.4.1.224, 2.4.1.225), encoded by (EXT1 and EXT2) or EXTL1 or EXTL3.
- heparan sulfate, precursor 3 + UDP-glucuronate → H+ + heparan sulfate, precursor 4 + UDP in the Golgi apparatus. HMR_7210 (EC 2.4.1.224, 2.4.1.225), encoded by EXT1 and EXT2.
- heparan sulfate, precursor 4 + UDP-N-acetylglucosamine → H+ + heparan sulfate, precursor 5 + UDP in the Golgi apparatus. HMR_7211 (EC 2.4.1.223, 2.4.1.224, 2.4.1.225), encoded by (EXT1 and EXT2) or EXTL1 or EXTL3.
- heparan sulfate, precursor 5 + UDP-glucuronate → H+ + heparan sulfate, precursor 6 + UDP in the Golgi apparatus. HMR_7212 (EC 2.4.1.224, 2.4.1.225), encoded by EXT1 and EXT2.
- heparan sulfate, precursor 6 + UDP-N-acetylglucosamine → H+ + heparan sulfate, precursor 7 + UDP in the Golgi apparatus. HMR_7213 (EC 2.4.1.223, 2.4.1.224, 2.4.1.225), encoded by (EXT1 and EXT2) or EXTL1 or EXTL3.
- heparan sulfate, precursor 7 + UDP-glucuronate → H+ + heparan sulfate, precursor 8 + UDP in the Golgi apparatus. HMR_7214 (EC 2.4.1.224, 2.4.1.225), encoded by EXT1 and EXT2.
- heparan sulfate, precursor 8 + UDP-N-acetylglucosamine → H+ + heparan sulfate, precursor 9 + UDP in the Golgi apparatus. HMR_7215 (EC 2.4.1.223, 2.4.1.224, 2.4.1.225), encoded by (EXT1 and EXT2) or EXTL1 or EXTL3.
- 4 H2O + heparan sulfate, precursor 9 + 4 PAPS → 4 acetate + 4 H+ + heparan sulfate, precursor 10 + 4 PAP in the Golgi apparatus. HMR_7216 (EC 2.8.2.8), encoded by NDST4 or NDST3 or NDST2.
- heparan sulfate, precursor 10 → heparan sulfate, precursor 11 in the Golgi apparatus. HMR_7217 (EC 5.1.3.17), encoded by GLCE.
- heparan sulfate, precursor 11 + 2 PAPS → 2 H+ + heparan sulfate, precursor 12 + 2 PAP in the Golgi apparatus. HMR_7218 (EC 2.8.2.-), encoded by HS2ST1.
- heparan sulfate, precursor 12 + 3 PAPS → 3 H+ + heparan sulfate, precursor 13 + 3 PAP in the Golgi apparatus. HMR_7219 (EC 2.8.2.-), encoded by HS6ST3.
- heparan sulfate, precursor 13 + PAPS → H+ + heparan sulfate, precursor 14 + PAP in the Golgi apparatus. HMR_7220 (EC 2.8.2.23), encoded by ENSMFAG00000034637 or HS3ST5.
- heparan sulfate, precursor 14 + PAPS → H+ + heparan sulfate, precursor 15 + PAP in the Golgi apparatus. HMR_7221 (EC 2.8.2.23, 2.8.2.29), encoded by HS3ST2 or HS3ST5.
- heparan sulfate, precursor 15 + PAPS → H+ + heparan sulfate proteoglycan + PAP in the Golgi apparatus. HMR_7222 (EC 2.8.2.23, 2.8.2.30), encoded by ENSMFAG00000034637 or HS3ST6 or ENSMFAG00000059170 or HS3ST5 or ENSMFAG00000062338.

Genes: XYLT1, XYLT2, B4GALT7, B3GAT3, B3GAT1, B3GAT2, CSGALNACT2, CSGALNACT1, EXTL2, EXTL3, EXT1, EXT2, EXTL1, NDST4, NDST3, NDST2, GLCE, HS2ST1, HS6ST3, ENSMFAG00000034637, HS3ST5, HS3ST2, HS3ST6, ENSMFAG00000059170, ENSMFAG00000062338, CHST11, CHST7, CHSY1, CHPF, CHPF2, DSE, UST, CHST15, CHST3